Organism: Capsicum annuum
Source: MapMan bin assignment (PLAZA 5.0)

Genes assigned to this bin (3):
- CAN.G862.35
- CAN.G816.16
- CAN.G52.9

MapMan bin: Lipid metabolism > fatty acid biosynthesis > plastidial fatty acid synthase (ptFAS) system > ketoacyl-ACP synthase (ptKAS) activities > ketoacyl-ACP synthase II
Identifier: 5.1.4.2.2
Parent bin: Lipid metabolism > fatty acid biosynthesis > plastidial fatty acid synthase (ptFAS) system > ketoacyl-ACP synthase (ptKAS) activities
